Organism: Populus trichocarpa
Source: MapMan bin assignment (PLAZA 5.0)

Genes assigned to this bin (98):
- LOC7462314 (ethylene-responsive transcription factor 4)
- LOC7472720 (ethylene-responsive transcription factor CRF1)
- LOC18105711 (ethylene-responsive transcription factor ERF119)
- LOC18094585 (ethylene-responsive transcription factor 6)
- LOC18101602 (ethylene-responsive transcription factor ERF098)
- LOC7460751 (ethylene-responsive transcription factor ESR2)
- LOC7468768 (ethylene-responsive transcription factor ABR1)
- LOC7469237 (ethylene-responsive transcription factor ABR1)
- LOC7477386 (ethylene-responsive transcription factor 4)
- LOC7492755 (pathogenesis-related genes transcriptional activator PTI6)
- LOC7469561 (ethylene-responsive transcription factor 4)
- LOC7471649 (ethylene-responsive transcription factor 6)
- LOC7487802 (ethylene-responsive transcription factor ERF071)
- LOC7482822 (ethylene-responsive transcription factor ERF113)
- LOC7476890 (ethylene-responsive transcription factor 9)
- LOC18103101 (pathogenesis-related genes transcriptional activator PTI5)
- LOC18101603 (ethylene-response factor C3)
- LOC7496055 (ethylene-responsive transcription factor ERF003)
- LOC18106786 (ethylene-responsive transcription factor 9)
- LOC7478292 (ethylene-responsive transcription factor ERF003)
- LOC7485212 (ethylene-responsive transcription factor CRF4)
- LOC7469044 (ethylene-responsive transcription factor ESR2)
- LOC18103058 (ethylene-responsive transcription factor 11)
- LOC7458406 (ethylene-responsive transcription factor ERF003)
- LOC7454341 (ethylene-response factor C3)
- LOC7471970 (ethylene-response factor C3)
- LOC18105055 (ethylene-responsive transcription factor 13)
- LOC7479976 (ethylene-responsive transcription factor ERF095)
- LOC18105058 (ethylene-responsive transcription factor 13)
- LOC7479992 (ethylene-responsive transcription factor 9)
- LOC18094615 (ethylene-responsive transcription factor LEP)
- LOC7491489 (ethylene-responsive transcription factor ERF105)
- LOC7468634 (ethylene-responsive transcription factor SHINE 2)
- LOC7483118 (ethylene-responsive transcription factor ERF109)
- LOC18101897 (ethylene-responsive transcription factor RAP2-3)
- LOC18094682 (ethylene-responsive transcription factor RAP2-12)
- LOC7464740 (pathogenesis-related genes transcriptional activator PTI6)
- LOC7469885 (ethylene-responsive transcription factor ERN1)
- LOC7492415 (ethylene-responsive transcription factor 1B)
- LOC7483950 (ethylene-responsive transcription factor ERF119)
- LOC7464901 (uncharacterized LOC7464901)
- Potri.013G056700
- LOC7461994 (ethylene-responsive transcription factor 2)
- LOC7485479 (ethylene-responsive transcription factor WIN1)
- LOC7465355 (ethylene-responsive transcription factor 2)
- LOC18095552 (ethylene-responsive transcription factor 4)
- LOC18105057 (ethylene-responsive transcription factor 13)
- LOC18097074 (ethylene-responsive transcription factor ERF106)
- LOC7457381 (ethylene-responsive transcription factor CRF2)
- LOC18097072 (ethylene-responsive transcription factor ERF105)
- LOC7483245 (ethylene-responsive transcription factor ERN1)
- LOC7490035 (ethylene-responsive transcription factor ERF109)
- LOC7456286 (ethylene-responsive transcription factor ABR1)
- LOC7491490 (ethylene-responsive transcription factor 2)
- LOC7477798 (ethylene-responsive transcription factor ERF106)
- LOC7495994 (ethylene-responsive transcription factor ERN1)
- LOC7496520 (ethylene-responsive transcription factor LEP)
- LOC18096557 (EPIDERMAL PATTERNING FACTOR-like protein 9)
- LOC7483575 (ethylene-responsive transcription factor RAP2-12)
- LOC7470806 (ethylene-responsive transcription factor 3)
- Potri.001G453100
- LOC18097788 (ethylene-responsive transcription factor ERF109)
- LOC7489136 (protein PPLZ02)
- LOC7481177 (ethylene-responsive transcription factor ERF113)
- LOC7459028 (ethylene-responsive transcription factor SHINE 2)
- LOC7484341 (ethylene-responsive transcription factor ERF113)
- LOC7487696 (ethylene-response factor C3)
- Potri.011G148900
- LOC7489346 (ethylene-responsive transcription factor ERF119)
- LOC7495238 (ethylene-responsive transcription factor ERF071)
- LOC7471971 (ethylene-response factor C3)
- LOC18096713 (ethylene-responsive transcription factor WIN1)
- LOC18105671 (ethylene-responsive transcription factor CRF4)
- LOC7460712 (ethylene-responsive transcription factor ERN1)
- LOC18096346 (ethylene-responsive transcription factor RAP2-12)
- LOC7461361 (ethylene-responsive transcription factor ERN1)
- LOC18103102 (ethylene-responsive transcription factor ERF091)
- LOC18101848 (ethylene-responsive transcription factor ERF086)
- LOC7482831 (ethylene-responsive transcription factor LEP)
- LOC18096876 (ethylene-responsive transcription factor LEP)
- LOC18101601 (ethylene-responsive transcription factor ERF096)
- LOC18105054 (ethylene-responsive transcription factor 13)
- LOC7460797 (ethylene-responsive transcription factor ERF098)
- LOC7470237 (ethylene-response factor C3)
- LOC7492416 (ethylene-responsive transcription factor ERF096)
- LOC7477223 (ethylene-responsive transcription factor RAP2-3)
- LOC7470238 (pathogenesis-related genes transcriptional activator PTI5)
- LOC7477144 (ethylene-responsive transcription factor ABR1)
- LOC7476910 (ethylene-response factor C3)
- LOC7497822 (ethylene-responsive transcription factor CRF1)
- LOC18094584 (ethylene-responsive transcription factor 2)
- LOC7476909 (ethylene-responsive transcription factor ERF098)
- LOC7487168 (ethylene-response factor C3)
- LOC7456780 (ethylene-responsive transcription factor 12)
- LOC7471972 (ethylene-responsive transcription factor ERF098)
- LOC7470102 (ethylene-responsive transcription factor WIN1)
- LOC7494656 (pathogenesis-related genes transcriptional activator PTI6)
- LOC18103057 (ethylene-responsive transcription factor 12)

MapMan bin: RNA biosynthesis > transcriptional regulation > AP2/ERF  transcription factor superfamily > transcription factor (ERF)
Identifier: 15.5.7.1
Parent bin: RNA biosynthesis > transcriptional regulation > AP2/ERF  transcription factor superfamily
